# Amino acid metabolism > biosynthesis > aspartate family > aspartate-derived amino acids > methionine > transsulfuration pathway

Organism: Populus trichocarpa
Source: MapMan bin assignment (PLAZA 5.0)

Amino acid metabolism > biosynthesis > aspartate family > aspartate-derived amino acids > methionine > transsulfuration pathway > cystathionine gamma-synthase (1):
LOC7482488

Amino acid metabolism > biosynthesis > aspartate family > aspartate-derived amino acids > methionine > transsulfuration pathway > cystathionine beta-lyase (1):
LOC18106110

Identifier: 4.1.2.2.6.1
Parent bin: Amino acid metabolism > biosynthesis > aspartate family > aspartate-derived amino acids > methionine
Child terms with annotated genes: Amino acid metabolism > biosynthesis > aspartate family > aspartate-derived amino acids > methionine > transsulfuration pathway > cystathionine gamma-synthase (1); Amino acid metabolism > biosynthesis > aspartate family > aspartate-derived amino acids > methionine > transsulfuration pathway > cystathionine beta-lyase (1)
